Organism: Lentzea waywayandensis. Proteins placed by automatic annotation (unreviewed entries).

Member: coproporphyrinogen III oxidase (coproporphyrin-forming) (EC 1.3.3.15). Genes: SAMN04488564_115167 (A0A1I6FG13)
  coproporphyrinogen III + 3 O2 = coproporphyrin III + 3 H2O2 [RHEA:43436]
Member: coproporphyrin ferrochelatase (EC 4.99.1.9). Genes: cpfC (SAMN04488564_101423, A0A1I6CVQ5)
  Fe-coproporphyrin III + 2 H(+) = coproporphyrin III + Fe(2+) [RHEA:49572]

Pathway: protoheme biosynthesis (porphyrin-containing compound metabolism) in Lentzea waywayandensis.
